Organism: Sequoiadendron giganteum
Source: MapMan bin assignment (PLAZA 5.0)

Genes assigned to this bin (1):
- SEGI_40005

MapMan bin: Coenzyme metabolism > chlorophyll metabolism > chlorophyll biosynthesis > protochlorophyllide oxidoreductase (POR) activities > light-independent POR complex > component CHL-N
Identifier: 7.13.1.4.3.3
Parent bin: Coenzyme metabolism > chlorophyll metabolism > chlorophyll biosynthesis > protochlorophyllide oxidoreductase (POR) activities > light-independent POR complex
